Pathway: Pyrimidine metabolism - Fannyhessea vaginae
KEGG pathway fvg00240
Organism: Fannyhessea vaginae (Prokaryotes > Bacteria > Actinomycetota > Fannyhessea)
The steps and any description are KEGG's general ones. This genome's genes are matched to them by orthology.
Class: Metabolism > Nucleotide metabolism

[De novo pyrimidine biosynthesis, glutamine (+ PRPP) => UMP (module M00051, partly present)]
1. L-Glutamine => Carbamoyl phosphate. Reaction R00575. No gene is listed for this step.
2. Carbamoyl phosphate => N-Carbamoyl-L-aspartate. Carbamoyl phosphate + L-Aspartate <=> Orthophosphate + N-Carbamoyl-L-aspartate (R01397, EC 2.1.3.2). Catalysed by aspartate carbamoyltransferase catalytic subunit: I6G91_01760.
3. N-Carbamoyl-L-aspartate <=> (S)-Dihydroorotate. (S)-Dihydroorotate + H2O <=> N-Carbamoyl-L-aspartate (R01993, EC 3.5.2.3). Catalysed by dihydroorotase: I6G91_01765.
4. (S)-Dihydroorotate <=> Orotate. (S)-Dihydroorotate + NAD+ <=> Orotate + H+ + NADH (R01869, EC 1.3.1.14). Catalysed by dihydroorotate dehydrogenase electron transfer subunit: I6G91_01770; dihydroorotate dehydrogenase (NAD+) catalytic subunit: I6G91_01775.
5. Orotate + 5-Phospho-alpha-D-ribose 1-diphosphate <=> Orotidine 5'-phosphate. Orotidine 5'-phosphate + Diphosphate <=> Orotate + 5-Phospho-alpha-D-ribose 1-diphosphate (R01870, EC 2.4.2.10). Catalysed by orotate phosphoribosyltransferase: I6G91_05630.
6. Orotidine 5'-phosphate => UMP. Orotidine 5'-phosphate <=> UMP + CO2 (R00965, EC 4.1.1.23). Catalysed by orotidine-5'-phosphate decarboxylase: pyrF (I6G91_01780).

[Pyrimidine deoxyribonucleotide biosynthesis, UDP => dTTP (module M00938, partly present)]
1. UDP => dUDP. dUDP + Thioredoxin disulfide + H2O <=> Thioredoxin + UDP (R02018, EC 1.17.4.1). Catalysed by ribonucleoside-diphosphate reductase alpha chain: nrdE (I6G91_04595); ribonucleoside-diphosphate reductase beta chain: nrdF (I6G91_04605).
2. dUDP <=> dUTP. Reaction R02331. No gene is listed for this step.
3. dUTP => dUMP. dUTP + H2O <=> dUMP + Diphosphate (R02100, EC 3.6.1.23). Catalysed by dUTP diphosphatase: dut (I6G91_02020).
4. dUMP => dTMP. dUMP + 5,10-Methylenetetrahydrofolate <=> Dihydrofolate + dTMP (R02101, EC 2.1.1.45). Catalysed by thymidylate synthase: thyA (I6G91_02365).
5. dTMP => dTDP. ATP + dTMP <=> ADP + dTDP (R02094, EC 2.7.4.9). Catalysed by dTMP kinase: tmk (I6G91_05835).
6. dTDP <=> dTTP. Reaction R02093. No gene is listed for this step.

[Pyrimidine ribonucleotide biosynthesis, UMP => UDP/UTP,CDP/CTP (module M00052, partly present)]
1. UMP <=> UDP. ATP + UMP <=> ADP + UDP (R00158, EC 2.7.4.22). Catalysed by uridylate kinase: I6G91_02140.
2. UDP <=> UTP. Reaction R00156. No gene is listed for this step.
3. UTP => CTP. ATP + UTP + Ammonia <=> ADP + Orthophosphate + CTP (R00571, EC 6.3.4.2). Catalysed by CTP synthase: I6G91_00685. Alternatively: ATP + UTP + L-Glutamine + H2O <=> ADP + Orthophosphate + CTP + L-Glutamate (R00573, EC 6.3.4.2). Catalysed by CTP synthase: I6G91_00685.
4. CTP <=> CDP. Reaction R00570. No gene is listed for this step.

[Further reactions]
Uracil => UMP. UMP + Diphosphate <=> Uracil + 5-Phospho-alpha-D-ribose 1-diphosphate (R00966, EC 2.4.2.9). Catalysed by uracil phosphoribosyltransferase: upp (I6G91_03960); pyrimidine operon attenuation protein / uracil phosphoribosyltransferase: pyrR (I6G91_01755).
dUMP => dUDP. ATP + dUMP <=> ADP + dUDP (R02098, EC 2.7.4.9). Catalysed by dTMP kinase: tmk.
dTTP => dTMP. dTTP + H2O <=> dTMP + Diphosphate (R11323, EC 3.6.1.-). Catalysed by nucleoside triphosphate pyrophosphatase: maf (I6G91_01350).
UTP => UMP. UTP + H2O <=> UMP + Diphosphate (R00662, EC 3.6.1.-). Catalysed by nucleoside triphosphate pyrophosphatase: maf.
UTP => dUTP. UTP + Formate <=> dUTP + CO2 + H2O (R11635, EC 1.1.98.6). Catalysed by ribonucleoside-triphosphate reductase (formate): nrdD (I6G91_05720).
CTP => CMP. CTP + H2O <=> CMP + Diphosphate (R00515, EC 3.6.1.-). Catalysed by nucleoside triphosphate pyrophosphatase: maf.
CMP <=> CDP. ATP + CMP <=> ADP + CDP (R00512, EC 2.7.4.25). Catalysed by pantoate ligase / CMP/dCMP kinase: I6G91_03015.
CDP => dCDP. dCDP + Thioredoxin disulfide + H2O <=> Thioredoxin + CDP (R02024, EC 1.17.4.1). Catalysed by ribonucleoside-diphosphate reductase alpha chain: nrdE; ribonucleoside-diphosphate reductase beta chain: nrdF.
dCMP => dUMP. dCMP + H2O <=> dUMP + Ammonia (R01663, EC 3.5.4.12). Catalysed by dCMP deaminase: I6G91_03770.
dCMP <=> dCDP. ATP + dCMP <=> ADP + dCDP (R01665, EC 2.7.4.25). Catalysed by pantoate ligase / CMP/dCMP kinase: I6G91_03015.
CTP => dCTP. CTP + Formate <=> dCTP + CO2 + H2O (R11636, EC 1.1.98.6). Catalysed by ribonucleoside-triphosphate reductase (formate): nrdD.

[Compounds on the reference map, across all species]
UDP; DNA; RNA; CMP; CTP; L-Glutamine; UTP; Urea; beta-Alanine; UMP; Uracil; CDP; 5-Phospho-alpha-D-ribose 1-diphosphate; Carbamoyl phosphate; Thymine; Thymidine; 3-Oxopropanoate; dCMP; Orotate; Uridine; (S)-Dihydroorotate; dTDP; dTMP; dUMP; Cytosine; Malonate; 5,6-Dihydrouracil; N-Carbamoyl-L-aspartate; dCTP; dTTP; dUTP; Cytidine; Deoxyuridine; 2-Deoxy-D-ribose 1-phosphate; dCDP; Barbiturate; Deoxycytidine; 3',5'-Cyclic CMP; 3-Hydroxypropanoate; Orotidine 5'-phosphate; Pseudouridine 5'-phosphate; (R)-3-Amino-2-methylpropanoate; dUDP; 3'-UMP; Carbamate; Pseudouridine; Methylmalonate; 2',3'-Cyclic CMP; 2',3'-Cyclic UMP; 5-Methylcytosine; 3-Ureidopropionate; 5-Hydroxymethyldeoxycytidylate; 5-Methylbarbiturate; 3'-CMP; P1,P4-Bis(5'-uridyl) tetraphosphate; 2'-Deoxy-5-hydroxymethylcytidine-5'-diphosphate; 2'-Deoxy-5-hydroxymethylcytidine-5'-triphosphate; 3-Oxo-3-ureidopropanoate; (Z)-3-Ureidoacrylate peracid; (Z)-3-Peroxyaminoacrylate; Aminoacrylate; Ureidoacrylate; 3-Oxo-3-ureidoisobutyrate; (R)-5,6-Dihydrothymine; (R)-3-Ureidoisobutyrate; 3',5'-Cyclic UMP

[Related pathways]
Pentose phosphate pathway; Arginine biosynthesis; Alanine, aspartate and glutamate metabolism; Valine, leucine and isoleucine degradation; beta-Alanine metabolism
